EMBL GEMs Acidipropionibacterium thoenii DSM 20276: Anaplerotic Reactions
Organism: Acidipropionibacterium thoenii DSM 20276
3 reactions and 4 genes.
The model file names no subsystems; reactions are grouped by the subsystem or pathway that their identifiers have in BiGG, VMH, KEGG or MetaCyc, so a group may be only a fragment of its pathway.

reaction | equation | compartment | EC | gene rule | PMID
Malic enzyme (NAD) | L-Malate + NAD+ => CO2 + NADH + Pyruvate | cytosol | 1.1.1.39 | WP_027586448.1 | -
Inorganic diphosphatase | H2O + Diphosphate => H+ + 2 Phosphate | cytosol | 3.6.1.1 | WP_027586825.1 or WP_027587329.1 or WP_084648374.1 | -
Inorganic triphosphatase | H2O + Inorganic triphosphate => H+ + Phosphate + Diphosphate | cytosol | 3.6.1.25 | WP_027587329.1 | -